Organism: Mus musculus (translated from human by orthology)

Regulation collected from pathway and interaction resources:
Ikzf2 (Zinc finger protein Helios) activates [this gene product] [HPRD, SPIKE, Wang; PMID 9560339, 16189514]
Ppp1ca (Serine/threonine-protein phosphatase PP1-alpha catalytic subunit) activates [this gene product] [DEPOD, SIGNOR; PMID 19282287, 21750978]
Ppp1cb (Serine/threonine-protein phosphatase PP1-beta catalytic subunit) activates [this gene product] [DEPOD, SIGNOR; PMID 19282287, 21750978]
Ppp1cc (Serine/threonine-protein phosphatase PP1-gamma catalytic subunit) activates [this gene product] [DEPOD, SIGNOR; PMID 19282287, 21750978]
Btk (Tyrosine-protein kinase BTK) activates [this gene product] [InnateDB, PhosphoSite, REACH, RLIMS-P, SIGNOR, Sparser, iPTMnet; PMID 23977012]
Csnk2a1 (Casein kinase II subunit alpha) inhibits [this gene product] [SIGNOR, iPTMnet; PMID 21750978]
Csnk2b (Casein kinase II subunit beta) inhibits [this gene product] [SIGNOR, iPTMnet; PMID 21750978]
Myc (Myc proto-oncogene protein) inhibits [this gene product] [SPIKE; PMID 17093053]
Syk (Tyrosine-protein kinase SYK) activates [this gene product] [PhosphoSite, SIGNOR, iPTMnet; PMID 23071339]
Signalling regulators without a cited paper, each activates [this gene product]: Abl1, Nfatc2 [Wang]
Foxp3 (Forkhead box protein P3) regulates transcription of [this gene product] [HTRIdb; PMID 20554955]
Irf4 (Interferon regulatory factor 4) induces transcription of [this gene product] [ARACNe-GTEx, ExTRI, NTNU.Curated, ReMap, DoRothEA confidence C; PMID 22535200]
Irf5 (Interferon regulatory factor 5) represses transcription of [this gene product] [ExTRI, NTNU.Curated; PMID 22535200]
Irf8 (Interferon regulatory factor 8) induces transcription of [this gene product] [ExTRI, NTNU.Curated; PMID 22535200]
Binding partners, no direction known: A430005L14Rik [HuRI, IntAct; PMID 25416956, 31515488]; Ap2m1 [HPRD, SPIKE; PMID 16189514, 16713569]; Atosb [HuRI, IntAct; PMID 21516116, 25416956, 29892012, 31515488]; Bysl [HuRI, InnateDB; PMID 25416956]; Chd3 [HINT, HPRD, Lit-BM-17; PMID 10204490, 33961781]; Crbn [BioGRID, HINT; PMID 27329811, 24292623, 26183205, 27338790, 30385546, 33288957, 33470442, 36378961, 38484051]; Ctbp1 [HINT, HPRD, IntAct, LMPID, Lit-BM-17, SPIKE; PMID 10766745, 24722188, 27107012, 21900206, 16713569]; Ctbp2 [HINT, HuRI, IntAct; PMID 33961781, 21516116, 25416956]; Ddx6 [HuRI, IntAct; PMID 25416956]; Hdac1 [HPRD, SPIKE; PMID 10357820, 16189514]; Ikzf4 [BioGRID, HINT, HPRD, Lit-BM-17; PMID 10218586, 10978333, 33961781]; Ikzf5 [HINT, Lit-BM-17; PMID 10978333, 30217970, 33961781]; Mcrs1 [HINT, HuRI, IntAct; PMID 33961781, 25416956]; Mta1 [HINT, IntAct; PMID 33961781, 25416956]; Nme7 [HuRI, IntAct; PMID 27107012, 32296183]; Rad51d [HINT, IntAct; PMID 25910212, 21516116, 25416956, 31515488]; Rbbp8 [HPRD, SPIKE; PMID 11959865, 16189514]; Sap18b [HPRD, SPIKE; PMID 10357820, 16189514]; Tbp [HPRD, SPIKE; PMID 11959865, 16713569]; Ube2i [HINT, HPRD, SPIKE; PMID 30217970, 16189514, 16713569]; Wtap [HINT, HuRI, IntAct; PMID 33961781, 25416956, 32296183]

Target: Ikzf1
Identifier: G5E8H3